AGORA2 Gemmiger formicilis ERR1204047: Cell wall biosynthesis
Organism: Gemmiger formicilis ERR1204047
30 reactions and 21 genes.
Reactions are grouped by the subsystem they have in other AGORA2 strains.

reaction | equation | compartment | EC | gene rule | PMID
CDPGLYCGPT: CDP-glycerol polyglycerophosphate glycerophosphotransferase | N-Acetyl-beta-D-mannosaminyl-1,4-N-acetyl-D- glucosaminyldiphosphoundecaprenol + 45 CDPglycerol <-> 45 CMP + 45 H+ + Prenol-45n teichoic acid | cytoplasm | - | - | -
ALAPGPL: D-alanine-polyphosphoribitol ligase | 45 D-alanine + 45 ATP + Prenol-45n teichoic acid -> 45 AMP + 45 H2O + 45 Diphosphate + Prenol-45n teichoic acid-alanine substituted | cytoplasm | - | - | -
TECAAE: Teichoic acid D-alanine substituted export | Peptidoglycan polymer (n-1 subunits) + Prenol-45n teichoic acid-alanine substituted <-> glycerol teichoic acid (n=45), linked, D-ala substituted + Undecaprenyl phosphate | cytoplasm | - | (ERR1204047.contigs.RAST.CDS.1577 or ERR1204047.contigs.RAST.CDS.2449 or ERR1204047.contigs.RAST.CDS.2414) and unknown gene | -
ACGAMT: UDP-N-acetylglucosamine:undecaprenylphosphate N-acetylglucosamine -1-phosphate transferase | UDP-N-acetyl-alpha-D-glucosamine(2-) + Undecaprenyl phosphate -> UMP + Undecaprenyl diphospho N-acetyl-glucosamine | cytoplasm | 2.7.8.33 | - | -
TECA4S: Minor teichoic acid synthesis (n=30) | H2O + 30 UDP-N-acetyl-D-galactosamine(2-) + 30 UDPglucose <-> minor teichoic acid (acetylgalactosamine glucose phosphate, n=30) + 30 UDP + 30 UMP | cytoplasm | - | - | -
PAPPT2: phospho-N-acetylmuramoyl-pentapeptide-transferase (gamma-glutamate) | UDP-N-acetylmuramoyl-L-alanyl-gamma-D-glutamyl-L-lysyl-D-alanyl-D-alanine + Undecaprenyl phosphate -> Undecaprenyl-diphospho-N-acetylmuramoyl-L-alanyl-gamma-D-glutamyl-L-lysyl-D-alanyl-D-alanine + UMP | cytoplasm | 2.7.8.13 | ERR1204047.contigs.RAST.CDS.2560 | -
UAGPT2: UDP-N-acetylglucosamine-N-acetylmuramyl-(pentapeptide)pyrophosphoryl-undecaprenol N-acetylglucosamine transferase | Undecaprenyl-diphospho-N-acetylmuramoyl-L-alanyl-gamma-D-glutamyl-L-lysyl-D-alanyl-D-alanine + UDP-N-acetyl-alpha-D-glucosamine(2-) -> H+ + Undecaprenyl-diphospho-N-acetylmuramoyl-(N-acetylglucosamine)-L-alanyl-gamma-D-glutamyl-L-lysyl-D-alanyl-D-alanine + UDP | cytoplasm | 2.4.1.227 | ERR1204047.contigs.RAST.CDS.2562 | -
GLNSP2: glutamine synthetase (uaaGgla) | ATP + Ammonium + Undecaprenyl-diphospho-N-acetylmuramoyl-(N-acetylglucosamine)-L-alanyl-gamma-D-glutamyl-L-lysyl-D-alanyl-D-alanine -> ADP + H+ + phosphate + Undecaprenyl-diphospho-N-acetylmuramoyl-(N-acetylglucosamine)-L-alanyl-D-isoglutaminyl-L-lysyl-D-alanyl-D-alanine | cytoplasm | 6.3.1.2 | ERR1204047.contigs.RAST.CDS.27 | -
PAPPT3: phospho-N-acetylmuramoyl-pentapeptide-transferase (meso-2,6-diaminopimelate) | Undecaprenyl phosphate + UDP-N-acetylmuramoyl-L-alanyl-D-glutamyl-meso-2,6-diaminopimeloyl-D-alanyl-D-alanine -> Undecaprenyl-diphospho-N-acetylmuramoyl-L-alanyl-D-glutamyl-meso-2,6-diaminopimeloyl-D-alanyl-D-alanine + UMP | cytoplasm | 2.7.8.13 | ERR1204047.contigs.RAST.CDS.2560 | -
UAGPT3: UDP-N-acetylglucosamine-N-acetylmuramyl-(pentapeptide)pyrophosphoryl-undecaprenol N-acetylglucosamine transferase | UDP-N-acetyl-alpha-D-glucosamine(2-) + Undecaprenyl-diphospho-N-acetylmuramoyl-L-alanyl-D-glutamyl-meso-2,6-diaminopimeloyl-D-alanyl-D-alanine -> H+ + Undecaprenyl-diphospho-N-acetylmuramoyl-(N-acetylglucosamine)-L-ala-D-glu-meso-2,6-diaminopimeloyl-D-ala-D-ala + UDP | cytoplasm | 2.4.1.227 | ERR1204047.contigs.RAST.CDS.2562 | -
GLNSP3: glutamine synthetase (uaagmda) | ATP + Ammonium + Undecaprenyl-diphospho-N-acetylmuramoyl-(N-acetylglucosamine)-L-ala-D-glu-meso-2,6-diaminopimeloyl-D-ala-D-ala -> ADP + H+ + phosphate + Undecaprenyl-diphospho-N-acetylmuramoyl-(N-acetylglucosamine)-L-alanyl-D-glutaminyl-meso-2,6-diaminopimeloyl-D-alanyl-D-alanine | cytoplasm | 6.3.1.2 | ERR1204047.contigs.RAST.CDS.27 | -
PEPGLY: Peptidoglycan subunit synthesis | Peptidoglycan polymer (n-1 subunits) + H+ + Undecaprenyl-diphospho-N-acetylmuramoyl-(N-acetylglucosamine)-L-ala-D-glu-meso-2,6-diaminopimeloyl-D-ala-D-ala -> Peptidoglycan polymer (n subunits) + CO2 + Undecaprenyl diphosphate | cytoplasm | - | ERR1204047.contigs.RAST.CDS.730 | -
UDCPDP: undecaprenyl-diphosphatase | H2O + Undecaprenyl diphosphate -> H+ + phosphate + Undecaprenyl phosphate | cytoplasm | 3.6.1.27 | ERR1204047.contigs.RAST.CDS.555 | -
TECAGE: Teichoic acid glucose substituted export | Peptidoglycan polymer (n-1 subunits) + Prenol-45n teichoic acid-glucose substituted <-> glycerol teichoic acid (n=45), linked, glucose substituted + Undecaprenyl phosphate | cytoplasm | - | (ERR1204047.contigs.RAST.CDS.2449 or ERR1204047.contigs.RAST.CDS.1577 or ERR1204047.contigs.RAST.CDS.2414) and unknown gene | -
TECAUE: Teichoic acid unsubstituted export | Peptidoglycan polymer (n-1 subunits) + Prenol-45n teichoic acid <-> glycerol teichoic acid (n=45), linked, unsubstituted + Undecaprenyl phosphate | cytoplasm | - | (ERR1204047.contigs.RAST.CDS.1577 or ERR1204047.contigs.RAST.CDS.2449 or ERR1204047.contigs.RAST.CDS.2414) and unknown gene | -
PGPGT: Polyglycerol-phosphate alpha-glucosyltransferase | Prenol-45n teichoic acid + 45 UDPglucose <-> 45 H+ + Prenol-45n teichoic acid-glucose substituted + 45 UDP | cytoplasm | - | - | -
G1PACT: glucosamine-1-phosphate N-acetyltransferase | Acetyl-CoA + D-Glucosamine 1-phosphate -> N-Acetyl-D-glucosamine 1-phosphate + CoA + H+ | cytoplasm | 2.3.1.157 | ERR1204047.contigs.RAST.CDS.1877 and ERR1204047.contigs.RAST.CDS.1877 | -
GLNSP1: glutamine synthetase (uaaAgld) | ATP + Ammonium + Undecaprenyl-diphospho-N-acetylmuramoyl-(N-acetylglucosamine)-L-alanyl-D-glutamyl-L-lysyl-D-alanyl-D-alanine -> ADP + H+ + phosphate + Undecaprenyl-diphospho-N-acetylmuramoyl-(N-acetylglucosamine)-L-alanyl-D-glutaminyl-L-lysyl-D-alanyl-D-alanine | cytoplasm | 6.3.1.2 | ERR1204047.contigs.RAST.CDS.27 | -
HDG3PACT: Hexadecanoyl(palmitoyl)-glycerol-3-phosphate O-acyltransferase | Glycerol 3-phosphate + fa6coa,Iso-C16:0 CoA Isohexadecanoyl-CoA <-> 1-hexadecanoyl-sn-glycerol 3-phosphate + CoA | cytoplasm | - | ERR1204047.contigs.RAST.CDS.1089 and ERR1204047.contigs.RAST.CDS.1418 | -
PGAMT: phosphoglucosamine mutase | D-Glucosamine 1-phosphate <-> D-Glucosamine 6-phosphate | cytoplasm | 5.4.2.10 | ERR1204047.contigs.RAST.CDS.943 | -
SGAT: Stearoyl-glycerol-3-phosphate O-acyltransferase | Glycerol 3-phosphate + Stearoyl-CoA (n-C18:0CoA) -> 1-octadecanoyl-sn-glycerol 3-phosphate + CoA | cytoplasm | - | ERR1204047.contigs.RAST.CDS.1089 and ERR1204047.contigs.RAST.CDS.1418 | -
TDG3PACT: Tetradecanoyl-CoA(myristoyl)-glycerol-3-phosphate O-acyltransferase | Glycerol 3-phosphate + Tetradecanoyl-CoA (n-C14:0CoA) <-> 1-tetradecanoyl-sn-glycerol 3-phosphate + CoA | cytoplasm | - | ERR1204047.contigs.RAST.CDS.1089 and ERR1204047.contigs.RAST.CDS.1418 | -
TDPDRE: DTDP-4-Dehydrorhamnose 3, 5-Epimerase | dTDP-4-dehydro-6-deoxy-alpha-D-glucose(2-) -> dTDP-4-dehydro-6-deoxy-L-mannose(2-) | cytoplasm | 5.1.3.13 | ERR1204047.contigs.RAST.CDS.2412 | -
UAPGR: UDP-N-acetylenolpyruvoylglucosamine reductase | H+ + NADPH + UDP-N-acetyl-3-O-(1-carboxyvinyl)-D-glucosamine -> NADP+ + UDP-N-acetylmuramate | cytoplasm | 1.1.1.158 | ERR1204047.contigs.RAST.CDS.1761 | -
UAMAS: UDP-N-acetylmuramoyl-L-alanine synthetase | L-alanine + ATP + UDP-N-acetylmuramate -> ADP + H+ + phosphate + UDP-N-acetylmuramoyl-L-alanine | cytoplasm | 6.3.2.8 | ERR1204047.contigs.RAST.CDS.1271 | -
UAMAGS: UDP-N-acetylmuramoyl-L-alanyl-D-glutamate synthetase | ATP + D-Glutamate + UDP-N-acetylmuramoyl-L-alanine -> ADP + H+ + phosphate + UDP-N-acetylmuramoyl-L-alanyl-D-glutamate | cytoplasm | 6.3.2.9 | ERR1204047.contigs.RAST.CDS.430 | -
UAAGDS: UDP-N-acetylmuramoyl-L-alanyl-D-glutamyl-meso-2,6-diaminopimelate synthetase | meso-2,6-Diaminoheptanedioate + ATP + UDP-N-acetylmuramoyl-L-alanyl-D-glutamate -> ADP + H+ + phosphate + UDP-N-acetylmuramoyl-L-alanyl-D-gamma-glutamyl-meso-2,6-diaminopimelate | cytoplasm | 6.3.2.13 | ERR1204047.contigs.RAST.CDS.1581 or ERR1204047.contigs.RAST.CDS.1315 | -
UGMDDS: UDP-N-acetylmuramoyl-L-alanyl-D-glutamyl-meso-2,6-diaminopimeloyl-D-alanyl-D-alanine synthetase | D-Alanyl-D-alanine + ATP + UDP-N-acetylmuramoyl-L-alanyl-D-gamma-glutamyl-meso-2,6-diaminopimelate -> ADP + H+ + phosphate + UDP-N-acetylmuramoyl-L-alanyl-D-glutamyl-meso-2,6-diaminopimeloyl-D-alanyl-D-alanine | cytoplasm | 6.3.2.15 | - | -
UDCPDPS: Undecaprenyl diphosphate synthase | Farnesyl diphosphate + 8 Isopentenyl diphosphate -> 8 Diphosphate + Undecaprenyl diphosphate | cytoplasm | 2.5.1.31 | ERR1204047.contigs.RAST.CDS.2696 | -
URFGTT | 2-Octaprenyl-6-methoxy-1,4-benzoquinone + S-Adenosyl-L-methionine -> 2-Octaprenyl-3-methyl-6-methoxy-1,4-benzoquinone + S-Adenosyl-L-homocysteine + H+ | cytoplasm | 2.1.1.- | ERR1204047.contigs.RAST.CDS.497 or ERR1204047.contigs.RAST.CDS.997 | -